Organism: Hordeum vulgare
Source: MapMan bin assignment (PLAZA 5.0)

Genes assigned to this bin (3):
- Horvu_MOREX_1H01G489000
- Horvu_MOREX_3H01G425500
- Horvu_MOREX_3H01G173300

MapMan bin: Protein translocation > nucleus > nucleocytoplasmic transport > nuclear pore complex (NPC) > central subcomplex > nucleoporin (NUP35)
Identifier: 23.5.1.1.6.5
Parent bin: Protein translocation > nucleus > nucleocytoplasmic transport > nuclear pore complex (NPC) > central subcomplex
